Regulon: Lj2g3v1014380 targets
Species: Lotus japonicus
Database: PlantRegMap
Method: promoter scan with the factor's binding motif, no further support

Genes with the motif in their promoter (654):
Lj0g3v0000109, Lj0g3v0002849, Lj0g3v0003529, Lj0g3v0007259, Lj0g3v0012509, Lj0g3v0016289, Lj0g3v0018769, Lj0g3v0021529, Lj0g3v0022079, Lj0g3v0023279, Lj0g3v0024119, Lj0g3v0026849, Lj0g3v0038029, Lj0g3v0039989, Lj0g3v0040439, Lj0g3v0041579, Lj0g3v0041589, Lj0g3v0044369, Lj0g3v0044389, Lj0g3v0044409, Lj0g3v0044419, Lj0g3v0045599, Lj0g3v0045859, Lj0g3v0046949, Lj0g3v0048259,
Lj0g3v0048269, Lj0g3v0056739, Lj0g3v0057269, Lj0g3v0057399, Lj0g3v0058779, Lj0g3v0058919, Lj0g3v0059659, Lj0g3v0061379, Lj0g3v0061389, Lj0g3v0062329, Lj0g3v0064799, Lj0g3v0064959, Lj0g3v0068359, Lj0g3v0068959, Lj0g3v0069399, Lj0g3v0069929, Lj0g3v0071039, Lj0g3v0072619, Lj0g3v0072629, Lj0g3v0075939, Lj0g3v0076739, Lj0g3v0077029, Lj0g3v0079429, Lj0g3v0080149, Lj0g3v0081599,
Lj0g3v0081999, Lj0g3v0082319, Lj0g3v0084569, Lj0g3v0086789, Lj0g3v0086799, Lj0g3v0087109, Lj0g3v0095039, Lj0g3v0095319, Lj0g3v0095709, Lj0g3v0096209, Lj0g3v0099089, Lj0g3v0099099, Lj0g3v0102819, Lj0g3v0103469, Lj0g3v0105629, Lj0g3v0109269, Lj0g3v0111259, Lj0g3v0111269, Lj0g3v0111479, Lj0g3v0111779, Lj0g3v0114269, Lj0g3v0114609, Lj0g3v0115269, Lj0g3v0115279, Lj0g3v0115939,
Lj0g3v0116749, Lj0g3v0119359, Lj0g3v0121279, Lj0g3v0122809, Lj0g3v0125399, Lj0g3v0125809, Lj0g3v0126889, Lj0g3v0128599, Lj0g3v0128819, Lj0g3v0129059, Lj0g3v0130389, Lj0g3v0130399, Lj0g3v0131699, Lj0g3v0132789, Lj0g3v0134059, Lj0g3v0141299, Lj0g3v0142319, Lj0g3v0144419, Lj0g3v0144429, Lj0g3v0145499, Lj0g3v0147169, Lj0g3v0147969, Lj0g3v0147979, Lj0g3v0147989, Lj0g3v0152269,
Lj0g3v0153819, Lj0g3v0154149, Lj0g3v0157439, Lj0g3v0163199, Lj0g3v0165149, Lj0g3v0166229, Lj0g3v0166239, Lj0g3v0166249, Lj0g3v0168489, Lj0g3v0172299, Lj0g3v0175579, Lj0g3v0176469, Lj0g3v0179149, Lj0g3v0179319, Lj0g3v0183659, Lj0g3v0185269, Lj0g3v0186629, Lj0g3v0186929, Lj0g3v0188419, Lj0g3v0191819, Lj0g3v0193289, Lj0g3v0194559, Lj0g3v0194569, Lj0g3v0196239, Lj0g3v0196829,
Lj0g3v0199119, Lj0g3v0200119, Lj0g3v0200249, Lj0g3v0200589, Lj0g3v0200629, Lj0g3v0200939, Lj0g3v0201269, Lj0g3v0201979, Lj0g3v0202709, Lj0g3v0203969, Lj0g3v0207999, Lj0g3v0209979, Lj0g3v0210879, Lj0g3v0210959, Lj0g3v0211819, Lj0g3v0213079, Lj0g3v0213649, Lj0g3v0214029, Lj0g3v0220849, Lj0g3v0226419, Lj0g3v0227499, Lj0g3v0228519, Lj0g3v0229279, Lj0g3v0229869, Lj0g3v0235519,
Lj0g3v0237589, Lj0g3v0239449, Lj0g3v0240969, Lj0g3v0242499, Lj0g3v0243669, Lj0g3v0244549, Lj0g3v0250349, Lj0g3v0250369, Lj0g3v0251379, Lj0g3v0251389, Lj0g3v0254329, Lj0g3v0254379, Lj0g3v0256589, Lj0g3v0257129, Lj0g3v0257159, Lj0g3v0260479, Lj0g3v0260499, Lj0g3v0262249, Lj0g3v0262379, Lj0g3v0262759, Lj0g3v0263029, Lj0g3v0263399, Lj0g3v0264439, Lj0g3v0264459, Lj0g3v0265619,
Lj0g3v0265629, Lj0g3v0265799, Lj0g3v0267059, Lj0g3v0268469, Lj0g3v0269379, Lj0g3v0271199, Lj0g3v0271799, Lj0g3v0273979, Lj0g3v0280399, Lj0g3v0281149, Lj0g3v0282439, Lj0g3v0282509, Lj0g3v0283729, Lj0g3v0285399, Lj0g3v0287539, Lj1g3v0052130, Lj1g3v0112680, Lj1g3v0415940, Lj1g3v0426770, Lj1g3v0426780, Lj1g3v0465590, Lj1g3v0465600, Lj1g3v0639740, Lj1g3v0764300, Lj1g3v0764430,
Lj1g3v0828080, Lj1g3v0841560, Lj1g3v0874200, Lj1g3v0901970, Lj1g3v0913250, Lj1g3v0913310, Lj1g3v1079420, Lj1g3v1091540, Lj1g3v1147540, Lj1g3v1147550, Lj1g3v1147610, Lj1g3v1169730, Lj1g3v1181880, Lj1g3v1181940, Lj1g3v1182180, Lj1g3v1182190, Lj1g3v1300600, Lj1g3v1303770, Lj1g3v1317000, Lj1g3v1358990.2, Lj1g3v1362030, Lj1g3v1362100, Lj1g3v1380820, Lj1g3v1386590, Lj1g3v1399250,
Lj1g3v1525920, Lj1g3v1560080, Lj1g3v1600150, Lj1g3v1650160, Lj1g3v1676500, Lj1g3v1767770, Lj1g3v1768970, Lj1g3v1768990, Lj1g3v1798840, Lj1g3v1809900, Lj1g3v1930150, Lj1g3v1943860, Lj1g3v2095520, Lj1g3v2162800, Lj1g3v2172840, Lj1g3v2294830, Lj1g3v2326690, Lj1g3v2377950, Lj1g3v2443930, Lj1g3v2482400, Lj1g3v2580750, Lj1g3v2581180, Lj1g3v2608010, Lj1g3v2623740, Lj1g3v2626200,
Lj1g3v2626210, Lj1g3v2713900, Lj1g3v2809330, Lj1g3v2841290, Lj1g3v2923170, Lj1g3v2926300, Lj1g3v2941780, Lj1g3v3193550, Lj1g3v3268820, Lj1g3v3329710, Lj1g3v3463940, Lj1g3v3646600, Lj1g3v3689910, Lj1g3v3717090, Lj1g3v3833930, Lj1g3v3918090, Lj1g3v3929280, Lj1g3v3943730, Lj1g3v3948120, Lj1g3v3975110, Lj1g3v4012810, Lj1g3v4093280, Lj1g3v4317670, Lj1g3v4317680, Lj1g3v4435450,
Lj1g3v4447070, Lj1g3v4448150, Lj1g3v4448160, Lj1g3v4483580, Lj1g3v4516150, Lj1g3v4551290.2, Lj1g3v4578850, Lj1g3v4579140, Lj1g3v4715170, Lj1g3v4717390, Lj1g3v4752980, Lj1g3v4753150, Lj1g3v4764000, Lj1g3v4764490, Lj1g3v4765130, Lj1g3v4765160, Lj1g3v4830100, Lj1g3v4830100.3, Lj1g3v4830120, Lj1g3v4831770, Lj1g3v4998360, Lj1g3v5000590, Lj1g3v5060540, Lj2g3v0136420, Lj2g3v0319390,
Lj2g3v0371720, Lj2g3v0371730, Lj2g3v0462660, Lj2g3v0473850, Lj2g3v0571700, Lj2g3v0606490, Lj2g3v0609790, Lj2g3v0621430, Lj2g3v0632270, Lj2g3v0635730, Lj2g3v0636680, Lj2g3v0740620, Lj2g3v0741920, Lj2g3v0743210, Lj2g3v0824700, Lj2g3v0914350, Lj2g3v0914760, Lj2g3v1014450, Lj2g3v1034370, Lj2g3v1068490, Lj2g3v1068980, Lj2g3v1069010, Lj2g3v1155330, Lj2g3v1169970, Lj2g3v1201240,
Lj2g3v1203420, Lj2g3v1203500, Lj2g3v1365970, Lj2g3v1366070, Lj2g3v1389110, Lj2g3v1389120, Lj2g3v1437280, Lj2g3v1455360, Lj2g3v1496140, Lj2g3v1646580, Lj2g3v1695260, Lj2g3v1757050, Lj2g3v1828560, Lj2g3v1828590, Lj2g3v1838160, Lj2g3v1891020, Lj2g3v1979640, Lj2g3v1979670, Lj2g3v1984020, Lj2g3v1984890, Lj2g3v1984900, Lj2g3v2001610, Lj2g3v2088260, Lj2g3v2089550, Lj2g3v2171870,
Lj2g3v2184500, Lj2g3v2220810, Lj2g3v2314910, Lj2g3v2533290, Lj2g3v2558990, Lj2g3v2599890, Lj2g3v2614070, Lj2g3v2672910, Lj2g3v2855940, Lj2g3v2902460, Lj2g3v2902470, Lj2g3v2902480, Lj2g3v2904600, Lj2g3v2904920, Lj2g3v2904990, Lj2g3v2958540, Lj2g3v2958550, Lj2g3v2971720, Lj2g3v3059770, Lj2g3v3084000, Lj2g3v3088300, Lj2g3v3125360, Lj2g3v3149230, Lj2g3v3149370, Lj2g3v3221820,
Lj2g3v3250000, Lj2g3v3339070, Lj2g3v3413340, Lj3g3v0016510, Lj3g3v0290580, Lj3g3v0304800, Lj3g3v0323290, Lj3g3v0323560, Lj3g3v0324610, Lj3g3v0428610, Lj3g3v0512970, Lj3g3v0579140, Lj3g3v0602620, Lj3g3v0602630, Lj3g3v0614720, Lj3g3v0615870, Lj3g3v0669020, Lj3g3v0681790, Lj3g3v0718540, Lj3g3v0718680, Lj3g3v0807700, Lj3g3v0821030, Lj3g3v0828280, Lj3g3v0838320, Lj3g3v0937980,
Lj3g3v0938160, Lj3g3v0966750, Lj3g3v1015460, Lj3g3v1016590, Lj3g3v1064890, Lj3g3v1101640, Lj3g3v1204570, Lj3g3v1312760, Lj3g3v1407560, Lj3g3v1527580, Lj3g3v1527810, Lj3g3v1527820, Lj3g3v1652370, Lj3g3v1665990, Lj3g3v1670370, Lj3g3v1680430, Lj3g3v1680440, Lj3g3v1906490, Lj3g3v1955600, Lj3g3v1981200, Lj3g3v1981230, Lj3g3v1981240, Lj3g3v2027070, Lj3g3v2037550, Lj3g3v2039970,
Lj3g3v2314130, Lj3g3v2315270, Lj3g3v2317930, Lj3g3v2317990, Lj3g3v2548160, Lj3g3v2575620, Lj3g3v2576080, Lj3g3v2576080.3, Lj3g3v2576220, Lj3g3v2576250, Lj3g3v2576470, Lj3g3v2577170, Lj3g3v2613470, Lj3g3v2667550, Lj3g3v2693390, Lj3g3v2693400, Lj3g3v2723670, Lj3g3v2737530, Lj3g3v2746140, Lj3g3v2886940, Lj3g3v2888470, Lj3g3v2888480, Lj3g3v2901820, Lj3g3v2982860, Lj3g3v2985060,
Lj3g3v3067960, Lj3g3v3085730, Lj3g3v3142950, Lj3g3v3188370, Lj3g3v3189650, Lj3g3v3236630, Lj3g3v3337380, Lj3g3v3376200, Lj3g3v3376380, Lj3g3v3386630, Lj3g3v3386640, Lj3g3v3406930, Lj3g3v3465520, Lj3g3v3500080, Lj3g3v3500160, Lj3g3v3500240, Lj3g3v3513510, Lj3g3v3528590, Lj3g3v3569310, Lj3g3v3617830, Lj3g3v3627840, Lj3g3v3639380, Lj3g3v3701270, Lj4g3v0016490, Lj4g3v0026500,
Lj4g3v0133570, Lj4g3v0216600, Lj4g3v0244070, Lj4g3v0343370, Lj4g3v0412930, Lj4g3v0496520, Lj4g3v0643650, Lj4g3v0654130, Lj4g3v0654550, Lj4g3v0975580, Lj4g3v0998890, Lj4g3v1062200, Lj4g3v1073760, Lj4g3v1329150, Lj4g3v1329890, Lj4g3v1411030, Lj4g3v1440950, Lj4g3v1600380, Lj4g3v1645610, Lj4g3v1736170, Lj4g3v1736210, Lj4g3v1881650, Lj4g3v1972060, Lj4g3v1972070, Lj4g3v2179320,
Lj4g3v2191460, Lj4g3v2191480, Lj4g3v2225710, Lj4g3v2227830, Lj4g3v2263990, Lj4g3v2270870, Lj4g3v2313680, Lj4g3v2369390, Lj4g3v2369400, Lj4g3v2369410, Lj4g3v2371660, Lj4g3v2375050, Lj4g3v2401110, Lj4g3v2402180, Lj4g3v2407460, Lj4g3v2446080, Lj4g3v2468310, Lj4g3v2578150, Lj4g3v2578160, Lj4g3v2604130, Lj4g3v2618460, Lj4g3v2618650, Lj4g3v2628870, Lj4g3v2703620, Lj4g3v2754400,
Lj4g3v2785760, Lj4g3v2785770, Lj4g3v2820040, Lj4g3v2871690, Lj4g3v2871720, Lj4g3v2883350, Lj4g3v2951300, Lj4g3v3002540, Lj4g3v3014470, Lj4g3v3015120, Lj4g3v3017340, Lj4g3v3019450, Lj4g3v3099250, Lj4g3v3109640, Lj4g3v3110650, Lj4g3v3115120, Lj5g3v0035520, Lj5g3v0084010, Lj5g3v0108380, Lj5g3v0108390, Lj5g3v0134270, Lj5g3v0196870, Lj5g3v0296190, Lj5g3v0296220, Lj5g3v0308380,
Lj5g3v0308400, Lj5g3v0308480, Lj5g3v0308880, Lj5g3v0370010, Lj5g3v0471450, Lj5g3v0496900, Lj5g3v0510700, Lj5g3v0539750, Lj5g3v0575460, Lj5g3v0614820, Lj5g3v0615740, Lj5g3v0616090, Lj5g3v0616320, Lj5g3v0627020, Lj5g3v0627080, Lj5g3v0631360, Lj5g3v0670860, Lj5g3v0736800, Lj5g3v0840980, Lj5g3v0855700, Lj5g3v0921120, Lj5g3v0975770, Lj5g3v1000950, Lj5g3v1015040, Lj5g3v1015120,
Lj5g3v1027080, Lj5g3v1190120, Lj5g3v1208210, Lj5g3v1357110, Lj5g3v1412730, Lj5g3v1494620, Lj5g3v1601870, Lj5g3v1697110, Lj5g3v1697120, Lj5g3v1699430, Lj5g3v1853080, Lj5g3v1853430, Lj5g3v1853450, Lj5g3v1864560, Lj5g3v1998920, Lj5g3v2029780, Lj5g3v2045490, Lj5g3v2045500, Lj5g3v2112040, Lj5g3v2179610, Lj5g3v2182590, Lj5g3v2297980, Lj5g3v2300360, Lj6g3v0062060, Lj6g3v0144950,
Lj6g3v0214790, Lj6g3v0339500, Lj6g3v0524040, Lj6g3v0779850, Lj6g3v0815760, Lj6g3v0815790, Lj6g3v0815800, Lj6g3v0815890, Lj6g3v0820170, Lj6g3v0920100, Lj6g3v0920690, Lj6g3v0925670, Lj6g3v0925680, Lj6g3v1018390, Lj6g3v1018440, Lj6g3v1018470, Lj6g3v1052470, Lj6g3v1053510, Lj6g3v1077840, Lj6g3v1078650, Lj6g3v1078670, Lj6g3v1092220, Lj6g3v1092230, Lj6g3v1162940, Lj6g3v1187410,
Lj6g3v1226280, Lj6g3v1226290, Lj6g3v1355440, Lj6g3v1392490, Lj6g3v1414790, Lj6g3v1417030, Lj6g3v1422180, Lj6g3v1422190, Lj6g3v1571420, Lj6g3v1709510, Lj6g3v1786770, Lj6g3v1786780, Lj6g3v1827400, Lj6g3v1874680, Lj6g3v1887720, Lj6g3v1916030, Lj6g3v1929390, Lj6g3v1946390, Lj6g3v1966580, Lj6g3v2078010, Lj6g3v2083610, Lj6g3v2204740, Lj6g3v2218160, Lj6g3v2272060, Lj6g3v2273270,
Lj6g3v2273280, Lj6g3v2274580, Lj6g3v2285280, Lj6g3v2287340
